Organism: Polyangium aurulentum SDU3-1, genome GCF_005144635.2 (Myxococcota); 7 of 8 orthologous groups of one pathway present.

- Zwf, Glucose-6-phosphate dehydrogenase (COG0364; EC 1.1.1.49): E8A73_RS36605 (WP_136919135.1, 516 aa), E8A73_RS43800 (WP_136922135.1, 510 aa)
  D-glucose 6-phosphate + NADP(+) = 6-phospho-D-glucono-1,5-lactone + NADPH + H(+)
- Pgl, 6-phosphogluconolactonase (COG0363; EC 3.1.1.31): E8A73_RS43810 (WP_136922133.1, 242 aa)
  6-phospho-D-glucono-1,5-lactone + H2O = 6-phospho-D-gluconate + H(+)
- Gnd, 6-phosphogluconate dehydrogenase (COG0362; EC 1.1.1.44): E8A73_RS24730 (WP_136923081.1, 477 aa)
  6-phospho-D-gluconate + NADP(+) = D-ribulose 5-phosphate + CO2 + NADPH
- Rpe, Ribulose-5-phosphate 3-epimerase (COG0036; EC 5.1.3.1): E8A73_RS13665 (WP_136921359.1, 241 aa)
  D-ribulose 5-phosphate = D-xylulose 5-phosphate
- RpiA, Ribose 5-phosphate isomerase A (COG0120; EC 5.3.1.6): E8A73_RS28155 (WP_136917609.1, 230 aa), E8A73_RS45300 (WP_136921870.1, 241 aa)
  aldehydo-D-ribose 5-phosphate = D-ribulose 5-phosphate
- TktA, Transketolase (COG0021; EC 2.2.1.1): E8A73_RS33760 (WP_136918616.1, 666 aa)
  D-sedoheptulose 7-phosphate + D-glyceraldehyde 3-phosphate = aldehydo-D-ribose 5-phosphate + D-xylulose 5-phosphate
- TalB, Transaldolase (COG0176; EC 2.2.1.2): E8A73_RS04060 (WP_136921001.1, 215 aa), E8A73_RS34230 (WP_136918701.1, 216 aa)
  D-sedoheptulose 7-phosphate + D-glyceraldehyde 3-phosphate = D-erythrose 4-phosphate + beta-D-fructose 6-phosphate
Not found in this genome: RpiB (COG0698)

Pathway or system: Pentose phosphate pathway.
